A KEGG organism pathway
Organism: Devosia rhizoryzae (Prokaryotes > Bacteria > Alphaproteobacteria > Devosia)
Projected from a reference pathway through KEGG orthologs, so not all of it need apply to this organism.

Reactions
  Malonyl-CoA + Acyl-carrier protein => Malonyl-[acyl-carrier protein]. Malonyl-CoA + Acyl-carrier protein <=> CoA + Malonyl-[acyl-carrier protein] (R01626, EC 2.3.1.39). Catalysed by [acyl-carrier-protein] S-malonyltransferase: fabD (JI748_08405).
  Apo-[acyl-carrier protein] => Acyl-carrier protein. CoA + Apo-[acyl-carrier protein] <=> Adenosine 3',5'-bisphosphate + Acyl-carrier protein (R01625, EC 2.7.8.7). Catalysed by holo-[acyl-carrier protein] synthase: JI748_08145.

Other genes on the map
  JI748_08395: acyl carrier protein [K02078]

This pathway is Mycolic acid biosynthesis - Devosia rhizoryzae.
KEGG pathway drh00074
Class: Metabolism > Lipid metabolism

Mycolic acids are alpha-alkyl, beta-hydroxy long-chain fatty acids, which are essential components of the cell walls of mycobacteria and related bacteria such as Nocardia and Rhodococcus. The structures of mycolic acids are composed of a meromycolic chain and an alpha-branch. Functional groups and carbon chain lengths vary depending on the genus, species and strain levels of bacteria. Corynebacteria also synthesize mycolic acids, called corynomycolic acids, which are shorter and less modified than mycobacterial mycolic acids. In mycobacteria, the biosynthetic pathway starts with de novo synthesis and elongation of fatty acids by FAS I and FAS II, respectively. FAS II products undergo further elongation, desaturation and modification to produce meromycolic acids, while carboxylation of very-long-chain acyl-CoA further elongated by FAS I yields carboxyacyl-CoA (alpha-branch). Mycolic beta-ketoester formed by condensation of the activated meromycolic chain and the carboxylated acyl chain, upon reduction, leads to the mature mycolate, TMM (trehalose monomycolate). Mycolyltransferase (Ag85) then catalyzes the transfer of a mycolate from TMM to the cell wall arabinogalactan and to other TMMs to form mAGP and TDM (trehalose dimycolate), respectively.
